Arginine and proline metabolism - Frateuria soli
KEGG pathway fsg00330
Organism: Frateuria soli (Prokaryotes > Bacteria > other Gammaproteobacteria > Frateuria)
Projected from a reference pathway through KEGG orthologs, so not all of it need apply to this organism.
Class: Metabolism > Amino acid metabolism

Proline degradation, proline => glutamate (module M00970, complete in this genome)
1) L-Proline => (S)-1-Pyrroline-5-carboxylate. L-Proline + Quinone <=> (S)-1-Pyrroline-5-carboxylate + Hydroquinone (R01253, EC 1.5.5.2). Catalysed by RHH-type transcriptional regulator, proline utilization regulon repressor / proline dehydrogenase / delta 1-pyrroline-5-carboxylate dehydrogenase: putA (LQ771_13655).
2) (S)-1-Pyrroline-5-carboxylate <=> L-Glutamate 5-semialdehyde. L-Glutamate 5-semialdehyde <=> (S)-1-Pyrroline-5-carboxylate + H2O (R03314). Non-enzymatic.
3) L-Glutamate 5-semialdehyde => L-Glutamate. L-Glutamate 5-semialdehyde + NADP+ + H2O <=> L-Glutamate + NADPH + H+ (R13148, EC 1.2.1.88). Catalysed by RHH-type transcriptional regulator, proline utilization regulon repressor / proline dehydrogenase / delta 1-pyrroline-5-carboxylate dehydrogenase: putA.

Polyamine biosynthesis, arginine => agmatine => putrescine => spermidine (module M00133, partly present)
1) L-Arginine => Agmatine. L-Arginine <=> Agmatine + CO2 (R00566, EC 4.1.1.19). Catalysed by arginine decarboxylase: speA (LQ771_14650).
2) Agmatine => Putrescine. Reaction R01157. No gene is listed for this step.
3) New starting compound: S-Adenosyl-L-methionine => S-Adenosylmethioninamine. S-Adenosyl-L-methionine + H+ <=> S-Adenosylmethioninamine + CO2 (R00178, EC 4.1.1.50). Catalysed by S-adenosylmethionine decarboxylase: speD (LQ771_00770).
4) S-Adenosylmethioninamine + Putrescine => Spermidine. S-Adenosylmethioninamine + Putrescine <=> 5'-Methylthioadenosine + Spermidine (R01920, EC 2.5.1.16). Catalysed by spermidine synthase: speE (LQ771_14655).

Further reactions
N4-Acetylaminobutanal => 4-Acetamidobutanoate. N4-Acetylaminobutanal + NAD+ + H2O <=> 4-Acetamidobutanoate + NADH + H+ (R05050, EC 1.2.1.3). Catalysed by aldehyde dehydrogenase (NAD+): LQ771_08375.
gamma-L-Glutamylputrescine => gamma-Glutamyl-gamma-aminobutyraldehyde. gamma-L-Glutamylputrescine + H2O + Oxygen <=> gamma-Glutamyl-gamma-aminobutyraldehyde + Ammonia + Hydrogen peroxide (R07415, EC 1.4.3.-). Catalysed by gamma-glutamylputrescine oxidase: LQ771_05880.
(S)-1-Pyrroline-5-carboxylate <=> L-Proline. L-Proline + NADP+ <=> (S)-1-Pyrroline-5-carboxylate + NADPH + H+ (R01251, EC 1.5.1.2). Catalysed by pyrroline-5-carboxylate reductase: proC (LQ771_03540).
(S)-1-Pyrroline-5-carboxylate <=> L-Proline. L-Proline + NAD+ <=> (S)-1-Pyrroline-5-carboxylate + NADH + H+ (R01248, EC 1.5.1.2). Catalysed by pyrroline-5-carboxylate reductase: proC.
L-Arginine => L-Ornithine. L-Arginine + H2O <=> L-Ornithine + Urea (R00551, EC 3.5.3.1). Catalysed by arginase: rocF (LQ771_12470).
4-Guanidinobutanamide => 4-Guanidinobutanoate. 4-Guanidinobutanamide + H2O <=> 4-Guanidinobutanoate + Ammonia (R03180, EC 3.5.1.4). Catalysed by amidase: LQ771_03375.
N-Carbamoylputrescine => Putrescine. N-Carbamoylputrescine + H2O <=> Putrescine + CO2 + Ammonia (R01152, EC 3.5.1.53). Catalysed by N-carbamoylputrescine amidase: LQ771_07585.
4-Aminobutyraldehyde => 4-Aminobutanoate. 4-Aminobutyraldehyde + NADP+ + H2O <=> 4-Aminobutanoate + NADPH + H+ (R01986, EC 1.2.1.3). Catalysed by aldehyde dehydrogenase (NAD+): LQ771_08375.
4-Aminobutyraldehyde => 4-Aminobutanoate. 4-Aminobutyraldehyde + NAD+ + H2O <=> 4-Aminobutanoate + NADH + H+ (R02549, EC 1.2.1.3). Catalysed by aldehyde dehydrogenase (NAD+): LQ771_08375.
L-Glutamate 5-semialdehyde => L-Glutamate. L-Glutamate 5-semialdehyde + NAD+ + H2O <=> L-Glutamate + NADH + H+ (R00245, EC 1.2.1.88). Catalysed by RHH-type transcriptional regulator, proline utilization regulon repressor / proline dehydrogenase / delta 1-pyrroline-5-carboxylate dehydrogenase: putA.
(S)-1-Pyrroline-5-carboxylate => L-Glutamate. (S)-1-Pyrroline-5-carboxylate + NAD+ + 2 H2O <=> L-Glutamate + NADH + H+ (R00707, EC 1.2.1.88). Catalysed by RHH-type transcriptional regulator, proline utilization regulon repressor / proline dehydrogenase / delta 1-pyrroline-5-carboxylate dehydrogenase: putA.
L-Proline => Hydroxyproline. L-Proline + 2-Oxoglutarate + Oxygen <=> Hydroxyproline + Succinate + CO2 (R01252, EC 1.14.11.2). Catalysed by prolyl 4-hydroxylase: LQ771_13070.
L-1-Pyrroline-3-hydroxy-5-carboxylate => Hydroxyproline. Hydroxyproline + NAD+ <=> L-1-Pyrroline-3-hydroxy-5-carboxylate + NADH + H+ (R03291, EC 1.5.1.2). Catalysed by pyrroline-5-carboxylate reductase: proC.
L-1-Pyrroline-3-hydroxy-5-carboxylate => Hydroxyproline. Hydroxyproline + NADP+ <=> L-1-Pyrroline-3-hydroxy-5-carboxylate + NADPH + H+ (R03293, EC 1.5.1.2). Catalysed by pyrroline-5-carboxylate reductase: proC.
L-4-Hydroxyglutamate semialdehyde => L-erythro-4-Hydroxyglutamate. L-erythro-4-Hydroxyglutamate + NADH + H+ <=> L-4-Hydroxyglutamate semialdehyde + NAD+ + H2O (R05051, EC 1.2.1.88). Catalysed by RHH-type transcriptional regulator, proline utilization regulon repressor / proline dehydrogenase / delta 1-pyrroline-5-carboxylate dehydrogenase: putA.
L-erythro-4-Hydroxyglutamate => (4R)-4-Hydroxy-2-oxoglutarate. L-erythro-4-Hydroxyglutamate + 2-Oxoglutarate <=> (4R)-4-Hydroxy-2-oxoglutarate + L-Glutamate (R05052, EC 2.6.1.1). Catalysed by aspartate aminotransferase: LQ771_09515.
L-1-Pyrroline-3-hydroxy-5-carboxylate => L-erythro-4-Hydroxyglutamate. L-1-Pyrroline-3-hydroxy-5-carboxylate + NAD+ + 2 H2O <=> L-erythro-4-Hydroxyglutamate + NADH + H+ (R04444, EC 1.2.1.88). Catalysed by RHH-type transcriptional regulator, proline utilization regulon repressor / proline dehydrogenase / delta 1-pyrroline-5-carboxylate dehydrogenase: putA.
L-1-Pyrroline-3-hydroxy-5-carboxylate => L-erythro-4-Hydroxyglutamate. L-1-Pyrroline-3-hydroxy-5-carboxylate + NADP+ + 2 H2O <=> L-erythro-4-Hydroxyglutamate + NADPH + H+ (R04445, EC 1.2.1.88). Catalysed by RHH-type transcriptional regulator, proline utilization regulon repressor / proline dehydrogenase / delta 1-pyrroline-5-carboxylate dehydrogenase: putA.
Peptide => L-Proline. Peptide + H2O <=> L-Proline + Peptide (R00135, EC 3.4.11.5). Catalysed by proline iminopeptidase: LQ771_09995, pip (LQ771_10555).

Modules complete in this genome
Proline degradation, proline => glutamate (M00970)
